Tricarboxylic acid cycle in Halocalculus aciditolerans

Class: Carbohydrate metabolism. Proteins placed by automatic annotation (unreviewed entries).

Sub-pathway: (S)-malate from fumarate
Step 1 of 1: fumarate hydratase (EC 4.2.1.2). Genes: aspA (GCM10009039_13180, A0A830F2J6)
  (S)-malate = fumarate + H2O [RHEA:12460]

Sub-pathway: isocitrate from oxaloacetate
Step 1 of 2: citrate synthase (unknown stereospecificity) (EC 2.3.3.16); citrate (Si)-synthase (EC 2.3.3.1). Genes: GCM10009039_03750 (A0A830FF33)
  oxaloacetate + acetyl-CoA + H2O = citrate + CoA + H(+) [RHEA:16845]

Sub-pathway: succinate from succinyl-CoA (ligase route)
Step 1 of 1: succinate--CoA ligase (ADP-forming) (EC 6.2.1.5); succinate--CoA ligase (GDP-forming) (EC 6.2.1.4). Genes: sucC (GCM10009039_08610, A0A830F9E0), sucD (GCM10009039_08600, A0A830F9K1)
  succinate + ATP + CoA = succinyl-CoA + ADP + phosphate [RHEA:17661]
  GTP + succinate + CoA = succinyl-CoA + GDP + phosphate [RHEA:22120]
